One subsystem of AGORA2 Bacteroides helcogenes P 36 108, a genome-scale metabolic model of Bacteroides helcogenes P 36 108, version 2.01: 272 reactions.

1. 1,2-Diacyl-sn-glycerol (dioctadecanoyl, n-C18:0) diffusion extracellular to periplasm
   1,2-Diacyl-sn-glycerol (dioctadecanoyl, n-C18:0) [extracellular space] ⇌ 1,2-Diacyl-sn-glycerol (dioctadecanoyl, n-C18:0) [periplasm]

2. 1,2 diacylglycerol transport (extracellular to cytoplasm, n-C18:0), periplasmatic
   1,2-Diacyl-sn-glycerol (dioctadecanoyl, n-C18:0) [periplasm] → 1,2-Diacyl-sn-glycerol (dioctadecanoyl, n-C18:0) [cytosol]

3. meso-2,6-Diaminoheptanedioate diffusion extracellular to periplasm
   meso-2,6-Diaminoheptanedioate [extracellular space] ⇌ meso-2,6-Diaminoheptanedioate [periplasm]

4. meso-2,6-Diaminoheptanedioate transport via proton symport, reversible, periplasmatic
   meso-2,6-Diaminoheptanedioate [periplasm] + H+ [periplasm] ⇌ meso-2,6-Diaminoheptanedioate [cytosol] + H+ [cytosol]

5. 4-Aminobenzoate diffusion extracellular to periplasm
   4-Aminobenzoate [extracellular space] ⇌ 4-Aminobenzoate [periplasm]

6. 4-aminobenzoic acid transport via proton symport, periplasmatic
   4-Aminobenzoate [periplasm] + H+ [periplasm] → 4-Aminobenzoate [cytosol] + H+ [cytosol]

7. 7-Aminoclonazepam diffusion extracellular to periplasm
   7-Aminoclonazepam [extracellular space] ⇌ 7-Aminoclonazepam [periplasm]

8. 7-Aminoclonazepam transport, reversible, hypothetical reaction, periplasmatic
   7-Aminoclonazepam [periplasm] ⇌ 7-Aminoclonazepam [cytosol]

9. acetate diffusion extracellular to periplasm
   Acetate [extracellular space] ⇌ Acetate [periplasm]

10. acetate transporter, periplasmatic
   Acetate [periplasm] ⇌ Acetate [cytosol]

11. Adenine diffusion extracellular to periplasm
   Adenine [extracellular space] ⇌ Adenine [periplasm]

12. adenine transport in via proton symport, periplasmatic
   Adenine [periplasm] + H+ [periplasm] → Adenine [cytosol] + H+ [cytosol]

13. Adenosine diffusion extracellular to periplasm
   Adenosine [extracellular space] ⇌ Adenosine [periplasm]

14. Adenosine Transport Cnt3, periplasmatic
   Adenosine [periplasm] + H+ [periplasm] ⇌ Adenosine [cytosol] + H+ [cytosol]

15. Adenosylcobalamin diffusion extracellular to periplasm
   Adenosylcobalamin [extracellular space] ⇌ Adenosylcobalamin [periplasm]

16. Adenosylcobalamin transport via ABC system, periplasmatic
   Adenosylcobalamin [periplasm] + ATP [cytosol] + H2O [cytosol] → Adenosylcobalamin [cytosol] + ADP [cytosol] + H+ [cytosol] + phosphate [cytosol]

17. L-alanine diffusion extracellular to periplasm
   L-alanine [extracellular space] ⇌ L-alanine [periplasm]

18. L-Alanine Reversible Transport via Proton Symport, periplasmatic
   L-alanine [periplasm] + H+ [periplasm] ⇌ L-alanine [cytosol] + H+ [cytosol]

19. 7-Amino Nitrozepam diffusion extracellular to periplasm
   7-Amino Nitrozepam [extracellular space] ⇌ 7-Amino Nitrozepam [periplasm]

20. 7-Amino Nitrozepam transport, reversible, hypothetical reaction, periplasmatic
   7-Amino Nitrozepam [periplasm] ⇌ 7-Amino Nitrozepam [cytosol]

21. L-arginine diffusion extracellular to periplasm
   L-arginine [extracellular space] ⇌ L-arginine [periplasm]

22. L arginine transport in via proton symport, periplasmatic
   L-arginine [periplasm] + H+ [periplasm] → L-arginine [cytosol] + H+ [cytosol]

23. L-asparagine diffusion extracellular to periplasm
   L-asparagine [extracellular space] ⇌ L-asparagine [periplasm]

24. L-asparagine reversible transport via proton symport, periplasmatic
   L-asparagine [periplasm] + H+ [periplasm] ⇌ L-asparagine [cytosol] + H+ [cytosol]

25. L-aspartate diffusion extracellular to periplasm
   L-aspartate [extracellular space] ⇌ L-aspartate [periplasm]

26. L-aspartate reversible transport via proton symport, periplasmatic
   L-aspartate [periplasm] + H+ [periplasm] ⇌ L-aspartate [cytosol] + H+ [cytosol]

27. Brivudine diffusion extracellular to periplasm
   Brivudine [extracellular space] ⇌ Brivudine [periplasm]

28. Brivudine transport in via proton symport, periplasmatic
   Brivudine [periplasm] + H+ [periplasm] → Brivudine [cytosol] + H+ [cytosol]

29. Biotin diffusion extracellular to periplasm
   Biotin [extracellular space] ⇌ Biotin [periplasm]

30. Biotin transport via ABC system, periplasmatic
   ATP [cytosol] + Biotin [periplasm] + H2O [cytosol] → ADP [cytosol] + Biotin [cytosol] + H+ [cytosol] + phosphate [cytosol]

31. (E)-5-(2-Bromovinyl)Uracil export, periplasmatic
   (E)-5-(2-Bromovinyl)Uracil [cytosol] → (E)-5-(2-Bromovinyl)Uracil [periplasm]

32. (E)-5-(2-Bromovinyl)Uracil diffusion extracellular to periplasm
   (E)-5-(2-Bromovinyl)Uracil [extracellular space] ⇌ (E)-5-(2-Bromovinyl)Uracil [periplasm]

33. calcium(2+) diffusion extracellular to periplasm, EC 3.6.3.8
   calcium(2+) [extracellular space] ⇌ calcium(2+) [periplasm]

34. citrate-ca2[c]:H+ symporter, periplasmatic
   calcium(2+) [periplasm] + Citrate [periplasm] + H+ [periplasm] ⇌ calcium(2+) [cytosol] + Citrate [cytosol] + H+ [cytosol]

35. Cob(I)alamin diffusion extracellular to periplasm
   Cob(I)alamin [extracellular space] ⇌ Cob(I)alamin [periplasm]

36. Cob(1)alamin transport via ABC system, periplasmatic, EC 3.6.3.33
   ATP [cytosol] + Cob(I)alamin [periplasm] + H2O [cytosol] → ADP [cytosol] + Cob(I)alamin [cytosol] + H+ [cytosol] + phosphate [cytosol]

37. Cob(II)alamin diffusion extracellular to periplasm
   Cob(II)alamin [extracellular space] ⇌ Cob(II)alamin [periplasm]

38. Cob(II)alamin transport via ABC system, periplasmatic
   ATP [cytosol] + Cob(II)alamin [periplasm] + H2O [cytosol] → ADP [cytosol] + Cob(II)alamin [cytosol] + H+ [cytosol] + phosphate [cytosol]

39. cadmium transport out via ABC system, periplasmatic
   ATP [cytosol] + Cadmium [cytosol] + H2O [cytosol] → ADP [cytosol] + Cadmium [periplasm] + H+ [cytosol] + phosphate [cytosol]

40. cadmium transport out via antiport, reversible, periplasmatic
   Cadmium [cytosol] + H+ [periplasm] + potassium [periplasm] ⇌ Cadmium [periplasm] + H+ [cytosol] + potassium [cytosol]

41. Cadmium diffusion extracellular to periplasm
   Cadmium [extracellular space] ⇌ Cadmium [periplasm]

42. potassium transport via uniport reversible (facilitated diffusion), periplasmatic
   potassium [periplasm] ⇌ potassium [cytosol]

43. potassium proton antiporter irreversible, periplasmatic
   H+ [periplasm] + potassium [cytosol] → H+ [cytosol] + potassium [periplasm]

44. potassium diffusion extracellular to periplasm
   potassium [extracellular space] ⇌ potassium [periplasm]

45. ZN2t4, periplasmatic
   H+ [periplasm] + potassium [periplasm] + Zinc [cytosol] ⇌ H+ [cytosol] + potassium [cytosol] + Zinc [periplasm]

46. Zinc diffusion extracellular to periplasm
   Zinc [extracellular space] ⇌ Zinc [periplasm]

47. zinc transport via ABC system, periplasmatic, EC 3.6.3.5
   ATP [cytosol] + H2O [cytosol] + Zinc [periplasm] → ADP [cytosol] + H+ [cytosol] + phosphate [cytosol] + Zinc [cytosol]

48. cellobiose diffusion extracellular to periplasm
   cellobiose [extracellular space] ⇌ cellobiose [periplasm]

49. Cellobiose transport via ATP transporter, periplasmatic
   ATP [cytosol] + cellobiose [periplasm] + H2O [cytosol] → ADP [cytosol] + cellobiose [cytosol] + H+ [cytosol] + phosphate [cytosol]

50. Chloramphenicol diffusion extracellular to periplasm
   Chloramphenicol [extracellular space] ⇌ Chloramphenicol [periplasm]

51. Chloramphenicol transport, reversible, hypothetical reaction, periplasmatic
   Chloramphenicol [periplasm] ⇌ Chloramphenicol [cytosol]

52. Cholesterol uptake (extracellular), periplasmatic
   cholesterol [periplasm] → cholesterol [cytosol]

53. Citrate diffusion extracellular to periplasm
   Citrate [extracellular space] ⇌ Citrate [periplasm]

54. Chloride diffusion extracellular to periplasm
   Chloride [extracellular space] ⇌ Chloride [periplasm]

55. Major Facilitator(MFS) TCDB:2.A.1.14.6, periplasmatic
   Chloride [periplasm] ⇌ Chloride [cytosol]

56. carbon dioxide diffusion extracellular to periplasm
   CO2 [extracellular space] ⇌ CO2 [periplasm]

57. CO2 Transporter via Diffusion, periplasmatic
   CO2 [periplasm] ⇌ CO2 [cytosol]

58. Co2+ diffusion extracellular to periplasm
   Co2+ [extracellular space] ⇌ Co2+ [periplasm]

59. Cobalt transport via ABC system, periplasmatic
   ATP [cytosol] + Co2+ [periplasm] + H2O [cytosol] → ADP [cytosol] + Co2+ [cytosol] + H+ [cytosol] + phosphate [cytosol]

60. chromate transport out via proton antiport, periplasmatic
   chromate [cytosol] + H+ [periplasm] ⇌ chromate [periplasm] + H+ [cytosol]

61. chromate diffusion extracellular to periplasm
   chromate [extracellular space] ⇌ chromate [periplasm]

62. Cu2+ diffusion extracellular to periplasm
   Cu2+ [extracellular space] ⇌ Cu2+ [periplasm]

63. Copper transport via ABC system, periplasmatic
   ATP [cytosol] + Cu2+ [periplasm] + H2O [cytosol] → ADP [cytosol] + Cu2+ [cytosol] + H+ [cytosol] + phosphate [cytosol]

64. Copper export via ATPase, periplasmatic
   ATP [cytosol] + Cu2+ [cytosol] + H2O [cytosol] → ADP [cytosol] + Cu2+ [periplasm] + H+ [cytosol] + phosphate [cytosol]

65. L-cysteine diffusion extracellular to periplasm
   L-cysteine [extracellular space] ⇌ L-cysteine [periplasm]

66. L-cysteine reversible transport via proton symport, periplasmatic
   L-cysteine [periplasm] + H+ [periplasm] ⇌ L-cysteine [cytosol] + H+ [cytosol]

67. Cytidine diffusion extracellular to periplasm
   Cytidine [extracellular space] ⇌ Cytidine [periplasm]

68. Cytidine Transport in via Proton Symport, Reversible, periplasmatic
   Cytidine [periplasm] + H+ [periplasm] ⇌ Cytidine [cytosol] + H+ [cytosol]

69. Clonazepam diffusion extracellular to periplasm
   Clonazepam [extracellular space] ⇌ Clonazepam [periplasm]

70. Clonazepam transport, reversible, hypothetical reaction, periplasmatic
   Clonazepam [periplasm] ⇌ Clonazepam [cytosol]

71. 2-deoxyadenosine diffusion extracellular to periplasm
   2-deoxyadenosine [extracellular space] ⇌ 2-deoxyadenosine [periplasm]

72. deoxyadenosine transport in via proton symport reversible, periplasmatic
   2-deoxyadenosine [periplasm] + H+ [periplasm] ⇌ 2-deoxyadenosine [cytosol] + H+ [cytosol]

73. Deoxycytidine diffusion extracellular to periplasm
   Deoxycytidine [extracellular space] ⇌ Deoxycytidine [periplasm]

74. deoxycytidine transport in via proton symport reversible, periplasmatic
   Deoxycytidine [periplasm] + H+ [periplasm] ⇌ Deoxycytidine [cytosol] + H+ [cytosol]

75. Gemcitabine diffusion extracellular to periplasm
   Gemcitabine [extracellular space] ⇌ Gemcitabine [periplasm]

76. Gemcitabine (2,2-difluorodeoxycytidine) Purine nucleoside ABC transporter, periplasmatic
   ATP [cytosol] + Gemcitabine [periplasm] + H2O [cytosol] → ADP [cytosol] + Gemcitabine [cytosol] + H+ [cytosol] + phosphate [cytosol]

77. 2,2-Difluorodeoxyuridine export, periplasmatic
   2,2-Difluorodeoxyuridine [cytosol] → 2,2-Difluorodeoxyuridine [periplasm]

78. 2,2-Difluorodeoxyuridine diffusion extracellular to periplasm
   2,2-Difluorodeoxyuridine [extracellular space] ⇌ 2,2-Difluorodeoxyuridine [periplasm]

79. Deoxyguanosine diffusion extracellular to periplasm
   Deoxyguanosine [extracellular space] ⇌ Deoxyguanosine [periplasm]

80. deoxyguanosine transport in via proton symport, periplasmatic
   Deoxyguanosine [periplasm] + H+ [periplasm] → Deoxyguanosine [cytosol] + H+ [cytosol]

81. Deoxyinosine diffusion extracellular to periplasm
   Deoxyinosine [extracellular space] ⇌ Deoxyinosine [periplasm]

82. deoxyinosine transport in via proton symport, periplasmatic
   Deoxyinosine [periplasm] + H+ [periplasm] → Deoxyinosine [cytosol] + H+ [cytosol]

83. Deoxyuridine diffusion extracellular to periplasm
   Deoxyuridine [extracellular space] ⇌ Deoxyuridine [periplasm]

84. deoxyuridine transport in via proton symport, periplasmatic
   Deoxyuridine [periplasm] + H+ [periplasm] → Deoxyuridine [cytosol] + H+ [cytosol]

85. Fe2+ diffusion extracellular to periplasm
   Fe2+ [extracellular space] ⇌ Fe2+ [periplasm]

86. iron (II) transport via ABC system, periplasmatic
   ATP [cytosol] + Fe2+ [periplasm] + H2O [cytosol] → ADP [cytosol] + Fe2+ [cytosol] + H+ [cytosol] + phosphate [cytosol]

87. Fe3+ diffusion extracellular to periplasm
   Fe3+ [extracellular space] ⇌ Fe3+ [periplasm]

88. iron (III) transport via ABC system, periplasmatic, EC 3.6.3.30
   ATP [cytosol] + Fe3+ [periplasm] + H2O [cytosol] → ADP [cytosol] + Fe3+ [cytosol] + H+ [cytosol] + phosphate [cytosol]

89. Folate diffusion extracellular to periplasm
   Folate [extracellular space] ⇌ Folate [periplasm]

90. Folate transport via ECF transporter, periplasmatic
   ATP [cytosol] + Folate [periplasm] + H2O [cytosol] → ADP [cytosol] + Folate [cytosol] + H+ [cytosol] + phosphate [cytosol]

91. Formate diffusion extracellular to periplasm
   Formate [extracellular space] ⇌ Formate [periplasm]

92. formate transport via diffusion, periplasmatic
   Formate [periplasm] ⇌ Formate [cytosol]

93. D-Fructose diffusion extracellular to periplasm
   D-Fructose [extracellular space] ⇌ D-Fructose [periplasm]

94. Fumarate diffusion extracellular to periplasm
   Fumarate [extracellular space] ⇌ Fumarate [periplasm]

95. fumarate irreversible transport via symport, periplasmatic
   Fumarate [periplasm] + H+ [periplasm] → Fumarate [cytosol] + H+ [cytosol]

96. galactitol diffusion extracellular to periplasm
   galactitol [extracellular space] ⇌ galactitol [periplasm]

97. Galactitol transport via PEP:Pyr PTS, periplasmatic
   galactitol [periplasm] + Phosphoenolpyruvate [cytosol] → Galactitol 1-phosphate [cytosol] + Pyruvate [cytosol]

98. Transport of Pyruvate Reversible via Proton Symport, periplasmatic
   H+ [periplasm] + Pyruvate [periplasm] ⇌ H+ [cytosol] + Pyruvate [cytosol]

99. galacturonate transport in via proton symport, periplasmatic
   D-Galacturonate [cytosol] + H+ [cytosol] ⇌ D-Galacturonate [periplasm] + H+ [periplasm]

100. D-Galacturonate diffusion extracellular to periplasm
   D-Galacturonate [extracellular space] ⇌ D-Galacturonate [periplasm]

101. D-Galactose diffusion extracellular to periplasm
   D-Galactose [extracellular space] ⇌ D-Galactose [periplasm]

102. Galactose Transport (Uniport), periplasmatic
   D-Galactose [periplasm] ⇌ D-Galactose [cytosol]

103. D-glucuronate diffusion extracellular to periplasm
   D-glucuronate [extracellular space] ⇌ D-glucuronate [periplasm]

104. glucuronate transport in via proton symport, periplasmatic
   D-glucuronate [periplasm] + H+ [periplasm] ⇌ D-glucuronate [cytosol] + H+ [cytosol]

105. D-glucose diffusion extracellular to periplasm
   D-glucose [extracellular space] ⇌ D-glucose [periplasm]

106. D-glucose transport via ABC system, periplasmatic, EC 3.6.3.17
   ATP [cytosol] + D-glucose [periplasm] + H2O [cytosol] → ADP [cytosol] + D-glucose [cytosol] + H+ [cytosol] + phosphate [cytosol]

107. L-glutamine diffusion extracellular to periplasm
   L-glutamine [extracellular space] ⇌ L-glutamine [periplasm]

108. L-glutamine reversible transport via proton symport, periplasmatic
   L-glutamine [periplasm] + H+ [periplasm] ⇌ L-glutamine [cytosol] + H+ [cytosol]

109. L-glutamate diffusion extracellular to periplasm
   L-glutamate [extracellular space] ⇌ L-glutamate [periplasm]

110. L-glutamate transport via proton symport, reversible, periplasmatic
   L-glutamate [periplasm] + H+ [periplasm] ⇌ L-glutamate [cytosol] + H+ [cytosol]

111. Glycerol diffusion extracellular to periplasm
   Glycerol [extracellular space] ⇌ Glycerol [periplasm]

112. Glycerol Transport via Channel, periplasmatic
   Glycerol [cytosol] ⇌ Glycerol [periplasm]

113. glycogen, structure 2 (glycogenin-1,6-{7[1,4-Glc], 4[1,4-Glc]}) diffusion extracellular to periplasm
   glycogen, structure 2 (glycogenin-1,6-{7[1,4-Glc], 4[1,4-Glc]}) [extracellular space] ⇌ glycogen, structure 2 (glycogenin-1,6-{7[1,4-Glc], 4[1,4-Glc]}) [periplasm]

114. glycogen, structure 4 (glycogenin-1,6-{2[1,4-Glc], [1,4-Glc]}) diffusion extracellular to periplasm
   glycogen, structure 4 (glycogenin-1,6-{2[1,4-Glc], [1,4-Glc]}) [extracellular space] ⇌ glycogen, structure 4 (glycogenin-1,6-{2[1,4-Glc], [1,4-Glc]}) [periplasm]

115. glycogen, structure 5 (glycogenin-2[1,4-Glc]) diffusion extracellular to periplasm
   glycogen, structure 5 (glycogenin-2[1,4-Glc]) [extracellular space] ⇌ glycogen, structure 5 (glycogenin-2[1,4-Glc]) [periplasm]

116. Glycine diffusion extracellular to periplasm
   Glycine [extracellular space] ⇌ Glycine [periplasm]

117. Glycine Reversible Transport via Proton Symport, periplasmatic
   Glycine [periplasm] + H+ [periplasm] ⇌ Glycine [cytosol] + H+ [cytosol]

118. Guanosine diffusion extracellular to periplasm
   Guanosine [extracellular space] ⇌ Guanosine [periplasm]

119. Guanosine Transport in via Proton Symport Reversible, periplasmatic
   Guanosine [periplasm] + H+ [periplasm] ⇌ Guanosine [cytosol] + H+ [cytosol]

120. Oxidized glutathione diffusion extracellular to periplasm
   Oxidized glutathione [extracellular space] ⇌ Oxidized glutathione [periplasm]

121. oxidized glutathione irreversible uniport, periplasmatic
   Oxidized glutathione [periplasm] → Oxidized glutathione [cytosol]

122. Guanine diffusion extracellular to periplasm
   Guanine [extracellular space] ⇌ Guanine [periplasm]

123. guanine transport in via proton symport, periplasmatic
   Guanine [periplasm] + H+ [periplasm] → Guanine [cytosol] + H+ [cytosol]

124. Water diffusion extracellular to periplasm
   H2O [extracellular space] ⇌ H2O [periplasm]

125. H2O Transport via Diffusion, periplasmatic
   H2O [periplasm] ⇌ H2O [cytosol]

126. hydrogen transport, periplasmatic
   Hydrogen [cytosol] ⇌ Hydrogen [periplasm]

127. Hydrogen diffusion extracellular to periplasm
   Hydrogen [extracellular space] ⇌ Hydrogen [periplasm]

128. Mercury (Hg+2) ABC transporter, periplasmatic
   ATP [cytosol] + H2O [cytosol] + Hg2+ [cytosol] → ADP [cytosol] + H+ [cytosol] + Hg2+ [periplasm] + phosphate [cytosol]

129. Hg2+ diffusion extracellular to periplasm
   Hg2+ [extracellular space] ⇌ Hg2+ [periplasm]

130. L-histidine diffusion extracellular to periplasm
   L-histidine [extracellular space] ⇌ L-histidine [periplasm]

131. L-histidine reversible transport via proton symport, periplasmatic
   H+ [periplasm] + L-histidine [periplasm] ⇌ H+ [cytosol] + L-histidine [cytosol]

132. Hypoxanthine diffusion extracellular to periplasm
   Hypoxanthine [extracellular space] ⇌ Hypoxanthine [periplasm]

133. Hypoxanthine Transport, periplasmatic
   Hypoxanthine [periplasm] ⇌ Hypoxanthine [cytosol]

134. proton diffusion extracellular to periplasm
   H+ [extracellular space] ⇌ H+ [periplasm]

135. L-isoleucine diffusion extracellular to periplasm
   L-isoleucine [extracellular space] ⇌ L-isoleucine [periplasm]

136. L-isoleucine reversible transport via proton symport, periplasmatic
   H+ [periplasm] + L-isoleucine [periplasm] ⇌ H+ [cytosol] + L-isoleucine [cytosol]

137. Inosine diffusion extracellular to periplasm
   Inosine [extracellular space] ⇌ Inosine [periplasm]

138. Inosine Transport in via Proton Symport, Reversible, periplasmatic
   H+ [periplasm] + Inosine [periplasm] ⇌ H+ [cytosol] + Inosine [cytosol]

139. Isobutyrate, 2-Methylpropanoate diffusion extracellular to periplasm
   Isobutyrate, 2-Methylpropanoate [extracellular space] ⇌ Isobutyrate, 2-Methylpropanoate [periplasm]

140. Isobutyrate transport via proton symport, periplasmatic
   H+ [periplasm] + Isobutyrate, 2-Methylpropanoate [periplasm] ⇌ H+ [cytosol] + Isobutyrate, 2-Methylpropanoate [cytosol]

141. Isocaproate diffusion extracellular to periplasm
   Isocaproate [extracellular space] ⇌ Isocaproate [periplasm]

142. Isocaproate transport via proton symport, periplasmatic
   H+ [periplasm] + Isocaproate [periplasm] ⇌ H+ [cytosol] + Isocaproate [cytosol]

143. Isovalerate, 3-Methylbutanoate diffusion extracellular to periplasm
   Isovalerate, 3-Methylbutanoate [extracellular space] ⇌ Isovalerate, 3-Methylbutanoate [periplasm]

144. Isovalerate transport via proton symport, periplasmatic
   H+ [periplasm] + Isovalerate, 3-Methylbutanoate [periplasm] ⇌ H+ [cytosol] + Isovalerate, 3-Methylbutanoate [cytosol]

145. Lactulose diffusion extracellular to periplasm
   Lactulose [extracellular space] ⇌ Lactulose [periplasm]

146. Lactulose transport via proton symport, periplasmatic
   H+ [periplasm] + Lactulose [periplasm] ⇌ H+ [cytosol] + Lactulose [cytosol]

147. D-lactate diffusion extracellular to periplasm
   D-lactate [extracellular space] ⇌ D-lactate [periplasm]

148. D-Lactate Transport via Proton Symport, periplasmatic
   H+ [periplasm] + D-lactate [periplasm] ⇌ H+ [cytosol] + D-lactate [cytosol]

149. L-lactate diffusion extracellular to periplasm
   L-lactate [extracellular space] ⇌ L-lactate [periplasm]

150. L-lactate reversible transport via proton symport irreversible, periplasmatic
   H+ [periplasm] + L-lactate [periplasm] → H+ [cytosol] + L-lactate [cytosol]

151. Lactose diffusion extracellular to periplasm
   Lactose [extracellular space] ⇌ Lactose [periplasm]

152. lactose transport via ABC system (import), periplasmatic
   ATP [cytosol] + H2O [cytosol] + Lactose [periplasm] → ADP [cytosol] + H+ [cytosol] + Lactose [cytosol] + phosphate [cytosol]

153. L-leucine diffusion extracellular to periplasm
   L-leucine [extracellular space] ⇌ L-leucine [periplasm]

154. L-leucine reversible transport via proton symport, periplasmatic
   H+ [periplasm] + L-leucine [periplasm] ⇌ H+ [cytosol] + L-leucine [cytosol]

155. L-lysine diffusion extracellular to periplasm
   L-lysine [extracellular space] ⇌ L-lysine [periplasm]

156. L-lysine transport out via proton antiport reversible, periplasmatic
   H+ [periplasm] + L-lysine [cytosol] ⇌ H+ [cytosol] + L-lysine [periplasm]

157. Maltose diffusion extracellular to periplasm
   Maltose [extracellular space] ⇌ Maltose [periplasm]

158. maltose transport via ABC system, periplasmatic, EC 3.6.3.19
   ATP [cytosol] + H2O [cytosol] + Maltose [periplasm] → ADP [cytosol] + H+ [cytosol] + Maltose [cytosol] + phosphate [cytosol]

159. mannotriose (beta-1,4) diffusion extracellular to periplasm
   mannotriose (beta-1,4) [extracellular space] ⇌ mannotriose (beta-1,4) [periplasm]

160. mannotriose transport via ABC transporter, periplasmatic
   ATP [cytosol] + H2O [cytosol] + mannotriose (beta-1,4) [periplasm] → ADP [cytosol] + H+ [cytosol] + mannotriose (beta-1,4) [cytosol] + phosphate [cytosol]

161. D-Mannose diffusion extracellular to periplasm
   D-Mannose [extracellular space] ⇌ D-Mannose [periplasm]

162. mannose transport via ABC transporter, periplasmatic
   ATP [cytosol] + H2O [cytosol] + D-Mannose [periplasm] → ADP [cytosol] + H+ [cytosol] + D-Mannose [cytosol] + phosphate [cytosol]

163. Melibiose diffusion extracellular to periplasm
   Melibiose [extracellular space] ⇌ Melibiose [periplasm]

164. melibiose transport via ABC system (import), periplasmatic
   ATP [cytosol] + H2O [cytosol] + Melibiose [periplasm] → ADP [cytosol] + H+ [cytosol] + Melibiose [cytosol] + phosphate [cytosol]

165. L-methionine diffusion extracellular to periplasm
   L-methionine [extracellular space] ⇌ L-methionine [periplasm]

166. L-methionine reversible transport via proton symport, periplasmatic
   H+ [periplasm] + L-methionine [periplasm] ⇌ H+ [cytosol] + L-methionine [cytosol]

167. magnesium diffusion extracellular to periplasm
   magnesium [extracellular space] ⇌ magnesium [periplasm]

168. magnesium transport via ABC system, periplasmatic
   ATP [cytosol] + H2O [cytosol] + magnesium [periplasm] → ADP [cytosol] + H+ [cytosol] + magnesium [cytosol] + phosphate [cytosol]

169. Menaquinone Secretion/ Uptake (Menaquinone 8), periplasmatic
   Menaquinone 8 [cytosol] ⇌ Menaquinone 8 [periplasm]

170. Menaquinone 8 diffusion extracellular to periplasm
   Menaquinone 8 [extracellular space] ⇌ Menaquinone 8 [periplasm]

171. Mn2+ diffusion extracellular to periplasm
   Mn2+ [extracellular space] ⇌ Mn2+ [periplasm]

172. manganese transport in via proton symport, periplasmatic
   H+ [periplasm] + Mn2+ [periplasm] → H+ [cytosol] + Mn2+ [cytosol]

173. Menaquinone 7 diffusion extracellular to periplasm
   Menaquinone 7 [extracellular space] ⇌ Menaquinone 7 [periplasm]

174. Menaquinone secretion (menaquinone 7), periplasmatic
   Menaquinone 7 [periplasm] → Menaquinone 7 [cytosol]

175. Sodium diffusion extracellular to periplasm
   Sodium [extracellular space] ⇌ Sodium [periplasm]

176. Nicotinic acid transport by proton symport reversible, periplasmatic
   H+ [cytosol] + Nicotinate [cytosol] ⇌ H+ [periplasm] + Nicotinate [periplasm]

177. Nicotinate diffusion extracellular to periplasm
   Nicotinate [extracellular space] ⇌ Nicotinate [periplasm]

178. Sodium Proton Antiporter (H:Na Is 1:1), periplasmatic
   H+ [periplasm] + Sodium [cytosol] ⇌ H+ [cytosol] + Sodium [periplasm]

179. Nicotinamide transport by proton symport reversible, periplasmatic
   H+ [cytosol] + Nicotinamide [cytosol] ⇌ H+ [periplasm] + Nicotinamide [periplasm]

180. Nicotinamide diffusion extracellular to periplasm
   Nicotinamide [extracellular space] ⇌ Nicotinamide [periplasm]

181. Nitrosochloramphenicol diffusion extracellular to periplasm
   Nitrosochloramphenicol [extracellular space] ⇌ Nitrosochloramphenicol [periplasm]

182. Nitrosochloramphenicol transport, reversible, hypothetical reaction, periplasmatic
   Nitrosochloramphenicol [periplasm] ⇌ Nitrosochloramphenicol [cytosol]

183. Transport of Ammonium ion, periplasmatic
   Ammonium [periplasm] ⇌ Ammonium [cytosol]

184. Ammonium diffusion extracellular to periplasm
   Ammonium [extracellular space] ⇌ Ammonium [periplasm]

185. Nitrate diffusion extracellular to periplasm
   Nitrate [extracellular space] ⇌ Nitrate [periplasm]

186. nitrate transport via ABC system, periplasmatic, EC 3.6.3.26
   ATP [cytosol] + H2O [cytosol] + Nitrate [periplasm] → ADP [cytosol] + H+ [cytosol] + Nitrate [cytosol] + phosphate [cytosol]

187. Nitrazepam, Benzalin, Neozepam diffusion extracellular to periplasm
   Nitrazepam, Benzalin, Neozepam [extracellular space] ⇌ Nitrazepam, Benzalin, Neozepam [periplasm]

188. Nitrazepam transport, reversible, hypothetical reaction, periplasmatic
   Nitrazepam, Benzalin, Neozepam [periplasm] ⇌ Nitrazepam, Benzalin, Neozepam [cytosol]

189. O2 transport in via diffusion, periplasmatic
   O2 [periplasm] → O2 [cytosol]

190. O2 diffusion extracellular to periplasm
   O2 [extracellular space] ⇌ O2 [periplasm]

191. Ornithine diffusion extracellular to periplasm
   Ornithine [extracellular space] ⇌ Ornithine [periplasm]

192. orntithine reversible transport in via proton symport, periplasmatic
   H+ [periplasm] + Ornithine [periplasm] ⇌ H+ [cytosol] + Ornithine [cytosol]

193. Orotate Transporter, periplasmatic
   H+ [periplasm] + Orotate [periplasm] → H+ [cytosol] + Orotate [cytosol]

194. Lead diffusion extracellular to periplasm
   Lead [extracellular space] ⇌ Lead [periplasm]

195. Lead (Pb+2) ABC transporter, periplasmatic
   ATP [cytosol] + H2O [cytosol] + Lead [cytosol] → ADP [cytosol] + H+ [cytosol] + Lead [periplasm] + phosphate [cytosol]

196. Protoheme diffusion extracellular to periplasm
   Protoheme [extracellular space] ⇌ Protoheme [periplasm]

197. Heme transport via ABC system, periplasmatic
   ATP [cytosol] + H2O [cytosol] + Protoheme [periplasm] → ADP [cytosol] + H+ [cytosol] + Protoheme [cytosol] + phosphate [cytosol]

198. L-phenylalanine diffusion extracellular to periplasm
   L-phenylalanine [extracellular space] ⇌ L-phenylalanine [periplasm]

199. L-phenylalanine reversible transport via proton symport, periplasmatic
   H+ [periplasm] + L-phenylalanine [periplasm] ⇌ H+ [cytosol] + L-phenylalanine [cytosol]

200. phosphate transport via ABC system, periplasmatic
   ATP [cytosol] + H2O [cytosol] + phosphate [periplasm] → ADP [cytosol] + H+ [cytosol] + 2 phosphate [cytosol]

201. PIt6b irreversible, periplasmatic
   H+ [periplasm] + phosphate [periplasm] → H+ [cytosol] + phosphate [cytosol]

202. PIt7ir, periplasmatic
   3 Sodium [periplasm] + phosphate [periplasm] → 3 Sodium [cytosol] + phosphate [cytosol]

203. hydrogenphosphate diffusion extracellular to periplasm
   phosphate [extracellular space] ⇌ phosphate [periplasm]

204. (R)-Pantothenate diffusion extracellular to periplasm
   (R)-Pantothenate [extracellular space] ⇌ (R)-Pantothenate [periplasm]

205. Pantothenate transport via ECF transporter, periplasmatic
   ATP [cytosol] + H2O [cytosol] + (R)-Pantothenate [periplasm] → ADP [cytosol] + H+ [cytosol] + phosphate [cytosol] + (R)-Pantothenate [cytosol]

206. Propionate transport via proton symport reversible, periplasmatic
   H+ [cytosol] + Propionate [cytosol] ⇌ H+ [periplasm] + Propionate [periplasm]

207. propionate diffusion extracellular to periplasm
   Propionate [extracellular space] ⇌ Propionate [periplasm]

208. Diphosphate export via proton symport, periplasmatic
   H+ [cytosol] + Diphosphate [cytosol] → H+ [periplasm] + Diphosphate [periplasm]

209. Diphosphate diffusion extracellular to periplasm
   Diphosphate [extracellular space] ⇌ Diphosphate [periplasm]

210. L-proline diffusion extracellular to periplasm
   L-proline [extracellular space] ⇌ L-proline [periplasm]

211. L-Proline Reversible Transport via Proton Symport, periplasmatic
   H+ [periplasm] + L-proline [periplasm] ⇌ H+ [cytosol] + L-proline [cytosol]

212. Putrescine diffusion extracellular to periplasm
   Putrescine [extracellular space] ⇌ Putrescine [periplasm]

213. Putrescine-ABC transport, periplasmatic, EC 3.6.3.31
   ATP [cytosol] + H2O [cytosol] + Putrescine [periplasm] → ADP [cytosol] + H+ [cytosol] + phosphate [cytosol] + Putrescine [cytosol]

214. putrescine excretion (cytosol to extracellular), periplasmatic
   Putrescine [cytosol] → Putrescine [periplasm]

215. Pyridoxamine diffusion extracellular to periplasm
   Pyridoxamine [extracellular space] ⇌ Pyridoxamine [periplasm]

216. Pyridoxamine transport via ECF transporter, periplasmatic
   ATP [cytosol] + H2O [cytosol] + Pyridoxamine [periplasm] → ADP [cytosol] + H+ [cytosol] + phosphate [cytosol] + Pyridoxamine [cytosol]

217. Pyridoxine diffusion extracellular to periplasm
   Pyridoxine [extracellular space] ⇌ Pyridoxine [periplasm]

218. Pyridoxine transport via ECF transporter, periplasmatic
   ATP [cytosol] + H2O [cytosol] + Pyridoxine [periplasm] → ADP [cytosol] + H+ [cytosol] + phosphate [cytosol] + Pyridoxine [cytosol]

219. Pyridoxal diffusion extracellular to periplasm
   Pyridoxal [extracellular space] ⇌ Pyridoxal [periplasm]

220. Pyridoxal transport via ECF transporter, periplasmatic
   ATP [cytosol] + H2O [cytosol] + Pyridoxal [periplasm] → ADP [cytosol] + H+ [cytosol] + phosphate [cytosol] + Pyridoxal [cytosol]

221. pyruvate diffusion extracellular to periplasm
   Pyruvate [extracellular space] ⇌ Pyruvate [periplasm]

222. R406 diffusion extracellular to periplasm
   R406 [extracellular space] ⇌ R406 [periplasm]

223. R788 (Fostamatinib) diffusion extracellular to periplasm
   R788 (Fostamatinib) [extracellular space] ⇌ R788 (Fostamatinib) [periplasm]

224. Raffinose diffusion extracellular to periplasm
   Raffinose [extracellular space] ⇌ Raffinose [periplasm]

225. raffinose transport via ABC system (import), periplasmatic
   ATP [cytosol] + H2O [cytosol] + Raffinose [periplasm] → ADP [cytosol] + H+ [cytosol] + phosphate [cytosol] + Raffinose [cytosol]

226. Riboflavin diffusion extracellular to periplasm
   Riboflavin [extracellular space] ⇌ Riboflavin [periplasm]

227. riboflavin transport in via proton symport reversible, periplasmatic
   H+ [periplasm] + Riboflavin [periplasm] ⇌ H+ [cytosol] + Riboflavin [cytosol]

228. Salicin diffusion extracellular to periplasm
   Salicin [extracellular space] ⇌ Salicin [periplasm]

229. salicin transport via PEP:Pyr PTS, periplasmatic
   Phosphoenolpyruvate [cytosol] + Salicin [periplasm] → Pyruvate [cytosol] + Salicin 6-phosphate [cytosol]

230. L-serine diffusion extracellular to periplasm
   L-serine [extracellular space] ⇌ L-serine [periplasm]

231. L-serine reversible transport via proton symport, periplasmatic
   H+ [periplasm] + L-serine [periplasm] ⇌ H+ [cytosol] + L-serine [cytosol]

232. Siroheme diffusion extracellular to periplasm
   Siroheme [extracellular space] ⇌ Siroheme [periplasm]

233. Siroheme transport via ABC system, periplasmatic
   ATP [cytosol] + H2O [cytosol] + Siroheme [periplasm] → ADP [cytosol] + H+ [cytosol] + phosphate [cytosol] + Siroheme [cytosol]

234. sulfate diffusion extracellular to periplasm
   sulfate [extracellular space] ⇌ sulfate [periplasm]

235. sulfate transport in via proton symport, periplasmatic
   H+ [periplasm] + sulfate [periplasm] ⇌ H+ [cytosol] + sulfate [cytosol]

236. Spermidine diffusion extracellular to periplasm
   Spermidine [extracellular space] ⇌ Spermidine [periplasm]

237. spermidine transport via ABC system, periplasmatic, EC 3.6.3.31
   ATP [cytosol] + H2O [cytosol] + Spermidine [periplasm] → ADP [cytosol] + H+ [cytosol] + phosphate [cytosol] + Spermidine [cytosol]

238. Sorivudine diffusion extracellular to periplasm
   Sorivudine [extracellular space] ⇌ Sorivudine [periplasm]

239. Sorivudine transport in via proton symport, periplasmatic
   H+ [periplasm] + Sorivudine [periplasm] → H+ [cytosol] + Sorivudine [cytosol]

240. Stachyose diffusion extracellular to periplasm
   Stachyose [extracellular space] ⇌ Stachyose [periplasm]

241. stachyose transport via ABC system (import), periplasmatic
   ATP [cytosol] + H2O [cytosol] + Stachyose [periplasm] → ADP [cytosol] + H+ [cytosol] + phosphate [cytosol] + Stachyose [cytosol]

242. Succinate diffusion extracellular to periplasm
   Succinate [extracellular space] ⇌ Succinate [periplasm]

243. succinate transport via proton symport, periplasmatic
   H+ [periplasm] + Succinate [periplasm] ⇌ H+ [cytosol] + Succinate [cytosol]

244. Sucrose diffusion extracellular to periplasm
   Sucrose [extracellular space] ⇌ Sucrose [periplasm]

245. sucrose transport in via proton symport, periplasmatic
   H+ [periplasm] + Sucrose [periplasm] → H+ [cytosol] + Sucrose [cytosol]

246. Thiamin diffusion extracellular to periplasm
   Thiamin [extracellular space] ⇌ Thiamin [periplasm]

247. thiamine transport via ABC system, periplasmatic
   ATP [cytosol] + H2O [cytosol] + Thiamin [periplasm] → ADP [cytosol] + H+ [cytosol] + phosphate [cytosol] + Thiamin [cytosol]

248. L-threonine diffusion extracellular to periplasm
   L-threonine [extracellular space] ⇌ L-threonine [periplasm]

249. L-threonine reversible transport via proton symport, periplasmatic
   H+ [periplasm] + L-threonine [periplasm] ⇌ H+ [cytosol] + L-threonine [cytosol]

250. Thymidine diffusion extracellular to periplasm
   Thymidine [extracellular space] ⇌ Thymidine [periplasm]

251. Thymidine Transport in via Proton Symport Reversible, periplasmatic
   H+ [periplasm] + Thymidine [periplasm] ⇌ H+ [cytosol] + Thymidine [cytosol]

252. L-tryptophan diffusion extracellular to periplasm
   L-tryptophan [extracellular space] ⇌ L-tryptophan [periplasm]

253. L-tryptophan reversible transport via proton symport, periplasmatic
   H+ [periplasm] + L-tryptophan [periplasm] ⇌ H+ [cytosol] + L-tryptophan [cytosol]

254. tetradecanoate (n-C14:0) diffusion extracellular to periplasm
   tetradecanoate (n-C14:0) [extracellular space] ⇌ tetradecanoate (n-C14:0) [periplasm]

255. Tetradecanoate transport via proton symport, periplasmatic
   H+ [periplasm] + tetradecanoate (n-C14:0) [periplasm] → H+ [cytosol] + tetradecanoate (n-C14:0) [cytosol]

256. Tyr-194 of apo-glycogenin protein (primer for glycogen synthesis) diffusion extracellular to periplasm
   Tyr-194 of apo-glycogenin protein (primer for glycogen synthesis) [extracellular space] ⇌ Tyr-194 of apo-glycogenin protein (primer for glycogen synthesis) [periplasm]

257. L-tyrosine diffusion extracellular to periplasm
   L-tyrosine [extracellular space] ⇌ L-tyrosine [periplasm]

258. uracil diffusion extracellular to periplasm
   uracil [extracellular space] ⇌ uracil [periplasm]

259. uracil transport in via proton symport, periplasmatic
   H+ [periplasm] + uracil [periplasm] → H+ [cytosol] + uracil [cytosol]

260. Urea diffusion extracellular to periplasm
   Urea [extracellular space] ⇌ Urea [periplasm]

261. Urea Transport via Facilitate Diffusion, periplasmatic
   Urea [periplasm] ⇌ Urea [cytosol]

262. Uridine diffusion extracellular to periplasm
   Uridine [extracellular space] ⇌ Uridine [periplasm]

263. Uridine Transport in via Proton Symport Reversible, periplasmatic
   H+ [periplasm] + Uridine [periplasm] ⇌ H+ [cytosol] + Uridine [cytosol]

264. L-valine diffusion extracellular to periplasm
   L-valine [extracellular space] ⇌ L-valine [periplasm]

265. L-valine reversible transport via proton symport, periplasmatic
   H+ [periplasm] + L-valine [periplasm] ⇌ H+ [cytosol] + L-valine [cytosol]

266. Xanthine diffusion extracellular to periplasm
   Xanthine [extracellular space] ⇌ Xanthine [periplasm]

267. xanthine transport in via proton symport, periplasmatic
   H+ [periplasm] + Xanthine [periplasm] → H+ [cytosol] + Xanthine [cytosol]

268. Oat spelt xylan, MW 79200 (DOI: 10.1002/masy.200551405) = 528 xyl_D diffusion extracellular to periplasm
   Oat spelt xylan [extracellular space] ⇌ Oat spelt xylan [periplasm]

269. aldehydo-D-xylose diffusion extracellular to periplasm
   aldehydo-D-xylose [extracellular space] ⇌ aldehydo-D-xylose [periplasm]

270. D-xylose transport via ABC system, periplasmatic
   ATP [cytosol] + H2O [cytosol] + aldehydo-D-xylose [periplasm] → ADP [cytosol] + H+ [cytosol] + phosphate [cytosol] + aldehydo-D-xylose [cytosol]

271. D-Xylose Reversible Transport, periplasmatic
   aldehydo-D-xylose [periplasm] ⇌ aldehydo-D-xylose [cytosol]

272. Diffusion, periplasmatic
   Pyridoxal 5-phosphate [periplasm] ⇌ Pyridoxal 5-phosphate [cytosol]

Subsystem: Transport, periplasmatic